# Phosphatidylinositol signaling system - Plasmodium knowlesi
KEGG pathway pkn04070
Organism: Plasmodium knowlesi (Eukaryotes > Protists > Alveolates > Apicomplexans)
The steps and any description are KEGG's general ones. This genome's genes are matched to them by orthology.
Class: Environmental Information Processing > Signal transduction

## Reactions
  myo-Inositol + CDP-diacylglycerol => 1-Phosphatidyl-D-myo-inositol. CDP-diacylglycerol + myo-Inositol <=> CMP + 1-Phosphatidyl-D-myo-inositol (R01802, EC 2.7.8.11). Catalysed by CDP-diacylglycerol--inositol 3-phosphatidyltransferase: PKNH_1416300 (7323563).
  1,2-Diacyl-sn-glycerol => Phosphatidate. ATP + 1,2-Diacyl-sn-glycerol <=> ADP + Phosphatidate (R02240, EC 2.7.1.107). Catalysed by diacylglycerol kinase (ATP): PKNH_0729100 (7320037), PKNH_1209600 (7322275).
  Phosphatidate => CDP-diacylglycerol. CTP + Phosphatidate <=> Diphosphate + CDP-diacylglycerol (R01799, EC 2.7.7.41). Catalysed by phosphatidate cytidylyltransferase: PKNH_1348400 (7322891).
  1-Phosphatidyl-D-myo-inositol => 1-Phosphatidyl-1D-myo-inositol 4-phosphate. ATP + 1-Phosphatidyl-D-myo-inositol <=> ADP + 1-Phosphatidyl-1D-myo-inositol 4-phosphate (R03361, EC 2.7.1.67). Catalysed by phosphatidylinositol 4-kinase A: PKNH_0512600 (7319357); phosphatidylinositol 4-kinase B: PKNH_1023800 (7321086).
  1-Phosphatidyl-1D-myo-inositol 4-phosphate => 1-Phosphatidyl-D-myo-inositol 4,5-bisphosphate. ATP + 1-Phosphatidyl-1D-myo-inositol 4-phosphate <=> ADP + 1-Phosphatidyl-D-myo-inositol 4,5-bisphosphate (R03469, EC 2.7.1.68). Catalysed by 1-phosphatidylinositol-4-phosphate 5-kinase: PKNH_0203300 (7318576).
  1-Phosphatidyl-D-myo-inositol => 1-Phosphatidyl-1D-myo-inositol 3-phosphate. ATP + 1-Phosphatidyl-D-myo-inositol <=> ADP + 1-Phosphatidyl-1D-myo-inositol 3-phosphate (R03362, EC 2.7.1.137). Catalysed by phosphatidylinositol 3-kinase: PKNH_1017900 (7321270).

## Other genes on the map
  PKNH_1339700 (62348211): calmodulin, putative [K02183]
  PKNH_0505800 (7319580): centrin, putative [K02183]
  PKNH_0420800 (7322650): calmodulin, putative [K02183]
